Target: ZNF385B
Organism: Homo sapiens
Evidence: text mining, prediction, high-throughput screens or automatic expansion of pathway diagrams; not curated as such by hand
Identifier: Q569K4
Protein name: Zinc finger protein 385B

Text-mined or predicted regulation:
- Transcription factors without a cited paper, each regulates transcription of ZNF385B: AHR, BMAL1, CEBPB, DUX4, FOXP1, GTF2B, HHEX, HNF1B, HNF4G, MAFK, MEIS1, MYBL2, NFIC, NME2, NR2F6, NR5A2, ONECUT1, POU5F1, SOX13, TFAP2A, ZNF750 [ReMap, DoRothEA confidence D]; CEBPA, ESR1, FOXA1, SOX2 [PAZAR, ReMap, DoRothEA confidence B]; CTCF, E2F1, EGR1, FOS, GATA3, HNF4A, PRDM14, STAT1, TFAP2C [PAZAR, DoRothEA confidence D]; MEF2A [HOCOMOCO, ReMap, DoRothEA confidence C]; PBX3 [ARACNe-GTEx, ReMap, DoRothEA confidence C]; POU4F2 [JASPAR, ReMap, DoRothEA confidence C]; TCF4 [ENCODE-proximal]